D-Amino acid metabolism - Marasmius oreades (fairy-ring mushroom)
KEGG pathway more00470
Organism: Marasmius oreades (fairy-ring mushroom) (Eukaryotes > Fungi > Basidiomycetes > Agaricomycetes)
Derived from the reference map by orthology, which does not show that the pathway is active here.
Class: Metabolism > Metabolism of other amino acids

Reactions:
  cis-4-Hydroxy-D-proline => 1-Pyrroline-4-hydroxy-2-carboxylate. cis-4-Hydroxy-D-proline + Oxygen <=> 1-Pyrroline-4-hydroxy-2-carboxylate + Hydrogen peroxide (R04221, EC 1.4.3.3). Catalysed by D-amino-acid oxidase: E1B28_010899 (66079974), E1B28_010900 (66079975).
  D-Arginine => D-Ornithine. D-Arginine + H2O <=> D-Ornithine + Urea (R02458, EC 3.5.3.10). Catalysed by guanidinobutyrase / D-arginase: E1B28_001545 (66070621).
  D-Ornithine => 5-Amino-2-oxopentanoic acid. D-Ornithine + H2O + Oxygen <=> 5-Amino-2-oxopentanoic acid + Ammonia + Hydrogen peroxide (R02457, EC 1.4.3.3). Catalysed by D-amino-acid oxidase: E1B28_010899, E1B28_010900.
  D-Arginine => 5-Guanidino-2-oxopentanoate. D-Arginine + H2O + Oxygen <=> 5-Guanidino-2-oxopentanoate + Ammonia + Hydrogen peroxide (R02923, EC 1.4.3.3). Catalysed by D-amino-acid oxidase: E1B28_010899, E1B28_010900.
  D-Serine <=> Pyruvate. D-Serine <=> Pyruvate + Ammonia (R00221, EC 4.3.1.18). Catalysed by D-serine ammonia-lyase: E1B28_000960 (66070036).
  D-Proline => 1-Pyrroline-2-carboxylate. D-Proline + Oxygen <=> 1-Pyrroline-2-carboxylate + Hydrogen peroxide (R02894, EC 1.4.3.3). Catalysed by D-amino-acid oxidase: E1B28_010899, E1B28_010900.
